Transport, Inner Membrane in Chlamydia ibidis 10 1398 6
Subsystem of EMBL GEMs Chlamydia ibidis 10 1398 6, a genome-scale metabolic model of Chlamydia ibidis 10 1398 6. It holds 61 reactions and 10 genes.
The model file names no subsystems; reactions are grouped by the subsystem or pathway that their identifiers have in BiGG, VMH, KEGG or MetaCyc, so a group may be only a fragment of its pathway.

1. 1,2 diacylglycerol transport via flipping (periplasm to cytoplasm, n-C14:1)
   1,2-Diacyl-sn-glycerol (ditetradec-7-enoyl, n-C14:1) [periplasm] -> 1,2-Diacyl-sn-glycerol (ditetradec-7-enoyl, n-C14:1) [cytosol]

2. 1,2 diacylglycerol transport via flipping (periplasm to cytoplasm, n-C16:0)
   1,2-Diacyl-sn-glycerol (dihexadecanoyl, n-C16:0) [periplasm] -> 1,2-Diacyl-sn-glycerol (dihexadecanoyl, n-C16:0) [cytosol]

3. 1,2 diacylglycerol transport via flipping (periplasm to cytoplasm, n-C18:0)
   1,2-Diacyl-sn-glycerol (dioctadecanoyl, n-C18:0) [periplasm] -> 1,2-Diacyl-sn-glycerol (dioctadecanoyl, n-C18:0) [cytosol]

4. 1,2 diacylglycerol transport via flipping (periplasm to cytoplasm, n-C18:1)
   1,2-Diacyl-sn-glycerol (dioctadec-11-enoyl, n-C18:1) [periplasm] -> 1,2-Diacyl-sn-glycerol (dioctadec-11-enoyl, n-C18:1) [cytosol]

5. 2-Acyl-sn-glycero-3-phosphoethanolamine (n-C14:0) transporter via facilitated diffusion (periplasm)
   2-Acyl-sn-glycero-3-phosphoethanolamine (n-C14:0) [periplasm] -> 2-Acyl-sn-glycero-3-phosphoethanolamine (n-C14:0) [cytosol]

6. 2-Acyl-sn-glycero-3-phosphoethanolamine (n-C14:1) transporter via facilitated diffusion (periplasm)
   2-Acyl-sn-glycero-3-phosphoethanolamine (n-C14:1) [periplasm] -> 2-Acyl-sn-glycero-3-phosphoethanolamine (n-C14:1) [cytosol]

7. 2-Acyl-sn-glycero-3-phosphoethanolamine (n-C16:1) transporter via facilitated diffusion (periplasm)
   2-Acyl-sn-glycero-3-phosphoethanolamine (n-C16:1) [periplasm] -> 2-Acyl-sn-glycero-3-phosphoethanolamine (n-C16:1) [cytosol]

8. 2-Acyl-sn-glycero-3-phosphoethanolamine (n-C18:1) transporter via facilitated diffusion (periplasm)
   2-Acyl-sn-glycero-3-phosphoethanolamine (n-C18:1) [periplasm] -> 2-Acyl-sn-glycero-3-phosphoethanolamine (n-C18:1) [cytosol]

9. 2-Acyl-sn-glycero-3-phosphoglycerol (n-C12:0) transporter via facilitated diffusion (periplasm)
   2-Acyl-sn-glycero-3-phosphoglycerol (n-C12:0) [periplasm] -> 2-Acyl-sn-glycero-3-phosphoglycerol (n-C12:0) [cytosol]

10. 2-Acyl-sn-glycero-3-phosphoglycerol (n-C14:0) transporter via facilitated diffusion (periplasm)
   2-Acyl-sn-glycero-3-phosphoglycerol (n-C14:0) [periplasm] -> 2-Acyl-sn-glycero-3-phosphoglycerol (n-C14:0) [cytosol]

11. 2-Acyl-sn-glycero-3-phosphoglycerol (n-C14:1) transporter via facilitated diffusion (periplasm)
   2-Acyl-sn-glycero-3-phosphoglycerol (n-C14:1) [periplasm] -> 2-Acyl-sn-glycero-3-phosphoglycerol (n-C14:1) [cytosol]

12. 2-Acyl-sn-glycero-3-phosphoglycerol (n-C16:0) transporter via facilitated diffusion (periplasm)
   2-Acyl-sn-glycero-3-phosphoglycerol (n-C16:0) [periplasm] -> 2-Acyl-sn-glycero-3-phosphoglycerol (n-C16:0) [cytosol]

13. 2-Acyl-sn-glycero-3-phosphoglycerol (n-C16:1) transporter via facilitated diffusion (periplasm)
   2-Acyl-sn-glycero-3-phosphoglycerol (n-C16:1) [periplasm] -> 2-Acyl-sn-glycero-3-phosphoglycerol (n-C16:1) [cytosol]

14. 2-Acyl-sn-glycero-3-phosphoglycerol (n-C18:0) transporter via facilitated diffusion (periplasm)
   2-Acyl-sn-glycero-3-phosphoglycerol (n-C18:0) [periplasm] -> 2-Acyl-sn-glycero-3-phosphoglycerol (n-C18:0) [cytosol]

15. 2-Acyl-sn-glycero-3-phosphoglycerol (n-C18:1) transporter via facilitated diffusion (periplasm)
   2-Acyl-sn-glycero-3-phosphoglycerol (n-C18:1) [periplasm] -> 2-Acyl-sn-glycero-3-phosphoglycerol (n-C18:1) [cytosol]

16. Acetate reversible transport via proton symport (periplasm)
   Acetate [periplasm] + H+ [periplasm] <-> Acetate [cytosol] + H+ [cytosol]
   Genes: WP_020370938.1

17. Arginine/ornithine antiporter (periplasm)
   Ornithine [cytosol] + L-Arginine [periplasm] <-> L-Arginine [cytosol] + Ornithine [periplasm]
   Genes: WP_020370438.1

18. Aspartate transport via proton symport (2 H) (periplasm)
   L-Aspartate [periplasm] + 2 H+ [periplasm] -> L-Aspartate [cytosol] + 2 H+ [cytosol]
   Genes: WP_020370938.1

19. Benzoate transport in via proton symport (periplasm)
   H+ [periplasm] + Benzoate [periplasm] -> H+ [cytosol] + Benzoate [cytosol]
   Genes: WP_020370938.1

20. CO2 transporter via diffusion (periplasm)
   CO2 [periplasm] <-> CO2 [cytosol]
   Genes: none (spontaneous)

21. Iron (II) transport via ABC system (GTP) (periplasm)
   GTP [cytosol] + H2O [cytosol] + Fe2+ [periplasm] -> Fe2+ [cytosol] + GDP [cytosol] + H+ [cytosol] + Phosphate [cytosol]
   Genes: WP_020370920.1

22. Iron (III) transport via ABC system (GTP) (periplasm)
   GTP [cytosol] + H2O [cytosol] + Fe3+ [periplasm] -> Fe3+ [cytosol] + GDP [cytosol] + H+ [cytosol] + Phosphate [cytosol]
   Genes: WP_020370920.1

23. Fumarate transport via proton symport (2 H) (periplasm)
   Fumarate [periplasm] + 2 H+ [periplasm] -> Fumarate [cytosol] + 2 H+ [cytosol]
   Genes: WP_020370938.1

24. 4-aminobutyrate/glutamate antiport (periplasm)
   4-Aminobutanoate [cytosol] + L-Glutamate [periplasm] <-> L-Glutamate [cytosol] + 4-Aminobutanoate [periplasm]
   Genes: WP_021119594.1

25. Glycerol transport via channel (periplasm)
   Glycerol [cytosol] <-> Glycerol [periplasm]
   Genes: none (spontaneous)

26. H2O transport via diffusion (periplasm)
   H2O [periplasm] <-> H2O [cytosol]
   Genes: none (spontaneous)

27. KDO(2)-lipid IV A transport via ABC system (periplasm)
   ATP [cytosol] + H2O [cytosol] + KDO(2)-lipid IV(A) [cytosol] -> ADP [cytosol] + H+ [cytosol] + Phosphate [cytosol] + KDO(2)-lipid IV(A) [periplasm]
   Genes: WP_020370284.1

28. L-leucine reversible transport via proton symport (periplasm)
   H+ [periplasm] + L-Leucine [periplasm] <-> H+ [cytosol] + L-Leucine [cytosol]
   Genes: WP_020370628.1

29. Malate transport via proton symport (2 H) (periplasm)
   2 H+ [periplasm] + L-Malate [periplasm] -> 2 H+ [cytosol] + L-Malate [cytosol]
   Genes: WP_020370938.1

30. L-methionine transport via ABC system (periplasm)
   ATP [cytosol] + H2O [cytosol] + L-Methionine [periplasm] -> ADP [cytosol] + H+ [cytosol] + L-Methionine [cytosol] + Phosphate [cytosol]
   Genes: WP_020370127.1 and WP_081031107.1

31. Oxaloacetate transport via proton symport 2 H  periplasm
   2 H+ [periplasm] + Oxaloacetate [periplasm] -> 2 H+ [cytosol] + Oxaloacetate [cytosol]
   Genes: WP_020370938.1

32. Orotate transport via proton symport (2 H) (periplasm)
   2 H+ [periplasm] + Orotate [periplasm] -> 2 H+ [cytosol] + Orotate [cytosol]
   Genes: WP_020370938.1

33. Phosphatidate transport via ABC system (n-C14:1, periplasm)
   ATP [cytosol] + H2O [cytosol] + 1,2-ditetradec-7-enoyl-sn-glycerol 3-phosphate [cytosol] -> ADP [cytosol] + H+ [cytosol] + Phosphate [cytosol] + 1,2-ditetradec-7-enoyl-sn-glycerol 3-phosphate [periplasm]
   Genes: WP_020370284.1

34. Phosphatidate transport via ABC system (n-C18:1, periplasm)
   ATP [cytosol] + H2O [cytosol] + 1,2-dioctadec-11-enoyl-sn-glycerol 3-phosphate [cytosol] -> ADP [cytosol] + H+ [cytosol] + Phosphate [cytosol] + 1,2-dioctadec-11-enoyl-sn-glycerol 3-phosphate [periplasm]
   Genes: WP_020370284.1

35. Phosphatidylethanolamine transport via ABC system (n-C12:0, periplasm)
   ATP [cytosol] + H2O [cytosol] + Phosphatidylethanolamine (didodecanoyl, n-C12:0) [cytosol] -> ADP [cytosol] + H+ [cytosol] + Phosphate [cytosol] + Phosphatidylethanolamine (didodecanoyl, n-C12:0) [periplasm]
   Genes: WP_020370284.1

36. Phosphatidylethanolamine transport via ABC system (n-C14:0, periplasm)
   ATP [cytosol] + H2O [cytosol] + Phosphatidylethanolamine (ditetradecanoyl, n-C14:0) [cytosol] -> ADP [cytosol] + H+ [cytosol] + Phosphate [cytosol] + Phosphatidylethanolamine (ditetradecanoyl, n-C14:0) [periplasm]
   Genes: WP_020370284.1

37. Phosphatidylethanolamine transport via ABC system (n-C14:1, periplasm)
   ATP [cytosol] + H2O [cytosol] + Phosphatidylethanolamine (ditetradec-7-enoyl, n-C14:1) [cytosol] -> ADP [cytosol] + H+ [cytosol] + Phosphate [cytosol] + Phosphatidylethanolamine (ditetradec-7-enoyl, n-C14:1) [periplasm]
   Genes: WP_020370284.1

38. Phosphatidylethanolamine transport via ABC system (n-C16:0, periplasm)
   ATP [cytosol] + H2O [cytosol] + Phosphatidylethanolamine (dihexadecanoyl, n-C16:0) [cytosol] -> ADP [cytosol] + H+ [cytosol] + Phosphate [cytosol] + Phosphatidylethanolamine (dihexadecanoyl, n-C16:0) [periplasm]
   Genes: WP_020370284.1

39. Phosphatidylethanolamine transport via ABC system (n-C16:1, periplasm)
   ATP [cytosol] + H2O [cytosol] + Phosphatidylethanolamine (dihexadec-9enoyl, n-C16:1) [cytosol] -> ADP [cytosol] + H+ [cytosol] + Phosphate [cytosol] + Phosphatidylethanolamine (dihexadec-9enoyl, n-C16:1) [periplasm]
   Genes: WP_020370284.1

40. Phosphatidylethanolamine transport via ABC system (n-C18:0, periplasm)
   ATP [cytosol] + H2O [cytosol] + Phosphatidylethanolamine (dioctadecanoyl, n-C18:0) [cytosol] -> ADP [cytosol] + H+ [cytosol] + Phosphate [cytosol] + Phosphatidylethanolamine (dioctadecanoyl, n-C18:0) [periplasm]
   Genes: WP_020370284.1

41. Phosphatidylethanolamine transport via ABC system (n-C18:1, periplasm)
   ATP [cytosol] + H2O [cytosol] + Phosphatidylethanolamine (dioctadec-11-enoyl, n-C18:1) [cytosol] -> ADP [cytosol] + H+ [cytosol] + Phosphate [cytosol] + Phosphatidylethanolamine (dioctadec-11-enoyl, n-C18:1) [periplasm]
   Genes: WP_020370284.1

42. Phosphatidylglycerol transport via ABC system (n-C12:0, periplasm)
   ATP [cytosol] + H2O [cytosol] + Phosphatidylglycerol (didodecanoyl, n-C12:0) [cytosol] -> ADP [cytosol] + H+ [cytosol] + Phosphate [cytosol] + Phosphatidylglycerol (didodecanoyl, n-C12:0) [periplasm]
   Genes: WP_020370284.1

43. Phosphatidylglycerol transport via ABC system (n-C14:0, periplasm)
   ATP [cytosol] + H2O [cytosol] + Phosphatidylglycerol (ditetradecanoyl, n-C14:0) [cytosol] -> ADP [cytosol] + H+ [cytosol] + Phosphate [cytosol] + Phosphatidylglycerol (ditetradecanoyl, n-C14:0) [periplasm]
   Genes: WP_020370284.1

44. Phosphatidylglycerol transport via ABC system (n-C14:1, periplasm)
   ATP [cytosol] + H2O [cytosol] + Phosphatidylglycerol (ditetradec-7-enoyl, n-C14:1) [cytosol] -> ADP [cytosol] + H+ [cytosol] + Phosphate [cytosol] + Phosphatidylglycerol (ditetradec-7-enoyl, n-C14:1) [periplasm]
   Genes: WP_020370284.1

45. Phosphatidylglycerol transport via ABC system (n-C16:0, periplasm)
   ATP [cytosol] + H2O [cytosol] + Phosphatidylglycerol (dihexadecanoyl, n-C16:0) [cytosol] -> ADP [cytosol] + H+ [cytosol] + Phosphate [cytosol] + Phosphatidylglycerol (dihexadecanoyl, n-C16:0) [periplasm]
   Genes: WP_020370284.1

46. Phosphatidylglycerol transport via ABC system (n-C16:1, periplasm)
   ATP [cytosol] + H2O [cytosol] + Phosphatidylglycerol (dihexadec-9-enoyl, n-C16:1) [cytosol] -> ADP [cytosol] + H+ [cytosol] + Phosphate [cytosol] + Phosphatidylglycerol (dihexadec-9-enoyl, n-C16:1) [periplasm]
   Genes: WP_020370284.1

47. Phosphatidylglycerol transport via ABC system (n-C18:0, periplasm)
   ATP [cytosol] + H2O [cytosol] + Phosphatidylglycerol (dioctadecanoyl, n-C18:0) [cytosol] -> ADP [cytosol] + H+ [cytosol] + Phosphate [cytosol] + Phosphatidylglycerol (dioctadecanoyl, n-C18:0) [periplasm]
   Genes: WP_020370284.1

48. Phosphatidylglycerol transport via ABC system (n-C18:1, periplasm)
   ATP [cytosol] + H2O [cytosol] + Phosphatidylglycerol (dioctadec-11-enoyl, n-C18:1) [cytosol] -> ADP [cytosol] + H+ [cytosol] + Phosphate [cytosol] + Phosphatidylglycerol (dioctadec-11-enoyl, n-C18:1) [periplasm]
   Genes: WP_020370284.1

49. Phosphatidylglycerophosphate transport via ABC system (n-C12:0, periplasm)
   ATP [cytosol] + H2O [cytosol] + Phosphatidylglycerophosphate (didodecanoyl, n-C12:0) [cytosol] -> ADP [cytosol] + H+ [cytosol] + Phosphate [cytosol] + Phosphatidylglycerophosphate (didodecanoyl, n-C12:0) [periplasm]
   Genes: WP_020370284.1

50. Phosphatidylglycerophosphate transport via ABC system (n-C14:0, periplasm)
   ATP [cytosol] + H2O [cytosol] + Phosphatidylglycerophosphate (ditetradecanoyl, n-C14:0) [cytosol] -> ADP [cytosol] + H+ [cytosol] + Phosphate [cytosol] + Phosphatidylglycerophosphate (ditetradecanoyl, n-C14:0) [periplasm]
   Genes: WP_020370284.1

51. Phosphatidylglycerophosphate transport via ABC system (n-C14:1, periplasm)
   ATP [cytosol] + H2O [cytosol] + Phosphatidylglycerophosphate (ditetradec-7-enoyl, n-C14:1) [cytosol] -> ADP [cytosol] + H+ [cytosol] + Phosphate [cytosol] + Phosphatidylglycerophosphate (ditetradec-7-enoyl, n-C14:1) [periplasm]
   Genes: WP_020370284.1

52. Phosphatidylglycerophosphate transport via ABC system (n-C16:0, periplasm)
   ATP [cytosol] + H2O [cytosol] + Phosphatidylglycerophosphate (dihexadecanoyl, n-C16:0) [cytosol] -> ADP [cytosol] + H+ [cytosol] + Phosphate [cytosol] + Phosphatidylglycerophosphate (dihexadecanoyl, n-C16:0) [periplasm]
   Genes: WP_020370284.1

53. Phosphatidylglycerophosphate transport via ABC system (n-C18:0, periplasm)
   ATP [cytosol] + H2O [cytosol] + Phosphatidylglycerophosphate (dioctadecanoyl, n-C18:0) [cytosol] -> ADP [cytosol] + H+ [cytosol] + Phosphate [cytosol] + Phosphatidylglycerophosphate (dioctadecanoyl, n-C18:0) [periplasm]
   Genes: WP_020370284.1

54. Phosphatidylglycerophosphate transport via ABC system (n-C18:1, periplasm)
   ATP [cytosol] + H2O [cytosol] + Phosphatidylglycerophosphate (dioctadec-11-enoyl, n-C18:1) [cytosol] -> ADP [cytosol] + H+ [cytosol] + Phosphate [cytosol] + Phosphatidylglycerophosphate (dioctadec-11-enoyl, n-C18:1) [periplasm]
   Genes: WP_020370284.1

55. Protoheme transport via ABC system (periplasm), EC 3.6.3.41
   ATP [cytosol] + H2O [cytosol] + Protoheme [cytosol] -> ADP [cytosol] + H+ [cytosol] + Phosphate [cytosol] + Protoheme [periplasm]

56. L-proline reversible transport via proton symport (periplasm)
   H+ [periplasm] + L-Proline [periplasm] <-> H+ [cytosol] + L-Proline [cytosol]

57. Na+/Proline-L symporter (periplasm)
   Sodium [periplasm] + L-Proline [periplasm] -> Sodium [cytosol] + L-Proline [cytosol]
   Genes: WP_020370981.1

58. Shikimate transport in via proton symport (periplasm)
   H+ [periplasm] + Shikimate [periplasm] -> H+ [cytosol] + Shikimate [cytosol]

59. Succinate transport via proton symport (2 H) (periplasm)
   2 H+ [periplasm] + Succinate [periplasm] -> 2 H+ [cytosol] + Succinate [cytosol]
   Genes: WP_020370938.1

60. L-tyrosine reversible transport via proton symport (periplasm)
   H+ [periplasm] + L-Tyrosine [periplasm] <-> H+ [cytosol] + L-Tyrosine [cytosol]
   Genes: WP_020370494.1

61. L-valine reversible transport via proton symport (periplasm)
   H+ [periplasm] + L-Valine [periplasm] <-> H+ [cytosol] + L-Valine [cytosol]
   Genes: WP_020370628.1

Genes: WP_020370938.1, WP_020370438.1, WP_020370920.1, WP_021119594.1, WP_020370284.1, WP_020370628.1, WP_020370127.1, WP_081031107.1, WP_020370981.1, WP_020370494.1